matairesinol biosynthesis

Organism: Volvox carteri
Source: VcarteriCyc enzyme list, placed on PMN pathways by enzyme name (computationally predicted pathway/genome database)

Identifier: PWY-5466
Pathway class: Lignan Biosynthesis
Linked pathways: (+)-pinoresinol -> sesamin biosynthesis; coniferyl alcohol -> phenylpropanoid biosynthesis
Evidence in the reference record: computational

Summary (from the reference record of this pathway):
General background: Lignans are a group of dimeric and/or oligomeric plant natural compounds of phenylpropanoid origin. They represent a structurally highly diverse compound class that is characterized by a 8,8'-linkage found in the C6-C3 dimers of coniferyl alcohol or other cinnamoyl alcohols although other interunit linkages (e.g. 8-5', 8-O-4) may also occur. Lignans and lignins are biosynthesized in two major branches which descend from the phenylpropanoid pathway. During the conquest of land this pathway has been substantially advanced with consequences for derivative biosyntheses such as for lignins/lignans, hydrolyzable and condensed tannins and flavonoids. Lignans are widespread among the plant kingdom but have not been found in aquatic plants such as algae indicating their crucial contribution to adaptation and fitness of terrestrial plants [PMID 11423139]. The structural biopolymers lignins and lignans accomplish different tasks in plants, lignins are involved in structural support and lignans have been attributed to protection and defense as their primary physiological functions. Taken together lignins and lignans count for about 30% of carbon in vascular plants. Beside their recognized functions as defense compounds in plants some lignans have attracted the attention of scientists because of their application in medicine and human health. Lignans possess most effective health protective and curative properties and have been employed as antioxidants [PMID 14995053], anti-carcinogenic agents [PMID 10800470] [PMID 16311631] and phytoestrogens [PMID 15377220]. Lignans can be subdivided into several structural subfamilies. The matairesinol pathway is an excellent example for a pathway that not only contains several types of lignans but also gives rise to other lignan subfamilies. (+)-pinoresinol (a furofuran) is sequentially converted to (+)-lariciresinol (a benzylaryltetrahydrofuran), (-)-secoisolariciresinol (a dibenzylbutane) and (-)-matairesinol (a dibenzylbutyrolactone) which is an intermediate in the biosynthetic route towards podophyllotoxin (an aryltetrahydronaphthalene) (compare 6-methoxypodophyllotoxin biosynthesis). About the pathway: Most lignans are optically active which results from the stereo-specific linkage that builds the various dimers. The unique protein that mediates the regio- and stereospecificity of bimolecular phenoxy radical coupling to generate oligomeric lignans and polymeric lignins has been identified and characterized [PMID 8994027]. It could be demonstrated that this protein forms a multigene family in plants [PMID 12359517] which are not limited to the formation of lignans but has been found to be involved in other biosyntheses of various phenolics employing corresponding radicals. The protein named 'dirigent protein' (DP) does not express any catalytic activity and serves only to bind and orientate the coniferyl alcohol-derived free radicals [PMID 10859176] [PMID 16023845]. The first step of the biosynthesis therefore includes two proteins, one enzyme which may be a unspecific oxidase and/or laccase and the dirigent protein mediating the radical-radical coupling with two coniferyl alcohol radical substrates [PMID 12135368] [PMID 14992596]. Two distinct enzyme classes of (+)-pinoresinol/(+)-lariciresinol reductase (PLR) have been identified that catalyze the second step in the matairesinol biosynthesis. Those enzymes are bifunctional and catalyze the enantioselective reduction of (+)-pinoresinol and (+)-lariciresinol towards (-)-secoisolaricinol as discovered in Forsythia [PMID 8910615] - left branch of the pathway- or engenders the formation of the opposite enantiomer (+)-secoisolariciresinol from (-)-pinoresinol and (-)-lariciresinol intermediates as demonstrated in western red cedar [PMID 9872995] - right branch of the pathway. Those enantiospecific enzymes have also been found in different species of the same genus [PMID 15949826]. Another bifunctional enzyme, i.e. (-)-secoisolariciresinol dehydrogenase (SDH) affords the formation of (-)-matairesinol [PMID 2037574] via the stable intermediate (-)-lactol [PMID 11278426]. The reaction mechanism was investigated in detail by means of the crystallized protein and it was shown that a catalytic triad with a strictly conserved tyrosine residue [PMID 15653677] was essential for catalytic activity [PMID 16493463].

Reactions in order:
1. 2 coniferyl alcohol + hydrogen peroxide => 2 coniferyl alcohol radical + 2 H2O (EC 1.11.1.7; RXN-17352)
   no enzyme is linked to this step in the database
2. 4 coniferyl alcohol + dioxygen => 4 coniferyl alcohol radical + 2 H2O (EC 1.10.3.2; RXN-17351)
   no enzyme is linked to this step in the database
3. 2 coniferyl alcohol radical => (+)-pinoresinol (EC 1.10.3.-; RXN-8677)
   no enzyme is linked to this step in the database
   follows step 1
4. H+ + (+)-pinoresinol + NADPH => (+)-lariciresinol + NADP+ (EC 1.23.1.1; RXN-8678)
   enzyme: (+)-pinoresinol reductase, encoded by Vocar.0122s0002
5. (+)-lariciresinol + NADPH + H+ => (-)-secoisolariciresinol + NADP+ (EC 1.23.1.2; RXN-8679)
   enzyme: (-)-lariciresinol reductase, encoded by Vocar.0122s0002
6. (-)-secoisolariciresinol + NAD+ => H+ + (3R,4R)-3,4-bis(4-hydroxy-3-methoxybenzyl)tetrahydro-2-furanol + NADH (EC 1.1.1; RXN-8680)
   no enzyme is linked to this step in the database
7. (3R,4R)-3,4-bis(4-hydroxy-3-methoxybenzyl)tetrahydro-2-furanol + NAD+ => H+ + (-)-matairesinol + NADH (EC 1.1.1.-; RXN-8681)
   no enzyme is linked to this step in the database
8. 2 coniferyl alcohol radical => (-)-pinoresinol (RXN-17353)
   no enzyme is linked to this step in the database
   follows step 2, 1
9. (-)-pinoresinol + NADPH + H+ => (-)-lariciresinol + NADP+ (EC 1.23.1.3; RXN-8683)
   enzyme: (+)-pinoresinol reductase, encoded by Vocar.0122s0002
10. (-)-lariciresinol + NADPH + H+ => (+)-secoisolariciresinol + NADP+ (EC 1.23.1.4; RXN-8684)
   enzyme: (-)-lariciresinol reductase, encoded by Vocar.0122s0002

Genes (1): Vocar.0122s0002
